UDP-alpha-D-glucuronate biosynthesis in Thermosporothrix hazakensis

Class: Nucleotide-sugar biosynthesis. Proteins placed by automatic annotation (unreviewed entries).

Sub-pathway: UDP-alpha-D-glucuronate from UDP-alpha-D-glucose
Step 1 of 1: UDP-glucose 6-dehydrogenase (EC 1.1.1.22). Genes: EI42_04589 (A0A326U2V0)
  UDP-alpha-D-glucose + 2 NAD(+) + H2O = UDP-alpha-D-glucuronate + 2 NADH + 3 H(+) [RHEA:23596]
